Glycerol degradation via glycerol kinase pathway in Bordetella petrii DSM 12804

Class: Polyol metabolism. Proteins placed by automatic annotation (unreviewed entries).

Sub-pathway: sn-glycerol 3-phosphate from glycerol
Step 1 of 1: glycerol kinase (EC 2.7.1.30). Genes: glpK (Bpet0525, A9I1F8)
  glycerol + ATP = sn-glycerol 3-phosphate + ADP + H(+) [RHEA:21644]
